Novobiocin biosynthesis - Novilysobacter avium
KEGG pathway lavi00401
Organism: Novilysobacter avium (Prokaryotes > Bacteria > other Gammaproteobacteria > Novilysobacter)
Derived from the reference map by orthology, which does not show that the pathway is active here.
Class: Metabolism > Biosynthesis of other secondary metabolites

Reactions
L-Tyrosine <=> 3-(4-Hydroxyphenyl)pyruvate. L-Tyrosine + 2-Oxoglutarate <=> 3-(4-Hydroxyphenyl)pyruvate + L-Glutamate (R00734, EC 2.6.1.1, 2.6.1.57, 2.6.1.9). Catalysed by aspartate aminotransferase: INQ42_02710; histidinol-phosphate aminotransferase: INQ42_05235; aromatic-amino-acid transaminase: INQ42_07625.
